Organism: Comamonas serinivorans. Proteins placed by automatic annotation (unreviewed entries).

Sub-pathway: acetoacetate from (S)-3-hydroxy-3-methylglutaryl-CoA
Step 1 of 1: hydroxymethylglutaryl-CoA lyase (EC 4.1.3.4). Genes: CCO03_05975 (A0A1Y0EKX8)
  (3S)-3-hydroxy-3-methylglutaryl-CoA = acetoacetate + acetyl-CoA [RHEA:24404]

Pathway: (S)-3-hydroxy-3-methylglutaryl-CoA degradation (metabolic intermediate metabolism) in Comamonas serinivorans.
